MapMan bin: Multi-process regulation > TOR (Target Of Rapamycin) signalling > TOR kinase substrates > TOR-dependent regulatory protein (MRF) of protein translation
Species: Arabidopsis thaliana
Database: MapMan bin assignment (MapMan store resource 532)
Identifier: 27.10.2.2
Parent bin: Multi-process regulation > TOR (Target Of Rapamycin) signalling > TOR kinase substrates

Genes assigned to this bin (4):
AT1G22730, AT3G48390, AT5G63190, ECIP1
